MapMan bin: Chromatin organisation > nucleosome remodeling > INO80 chromatin remodeling complex
Species: Tripterygium wilfordii
Database: MapMan bin assignment (PLAZA 5.0)
Identifier: 12.4.3
Parent bin: Chromatin organisation > nucleosome remodeling
Child terms with annotated genes: Chromatin organisation > nucleosome remodeling > INO80 chromatin remodeling complex > ATPase component Ino80 (2); Chromatin organisation > nucleosome remodeling > INO80 chromatin remodeling complex > component ARP5 (1); Chromatin organisation > nucleosome remodeling > INO80 chromatin remodeling complex > component ARP8 (1); Chromatin organisation > nucleosome remodeling > INO80 chromatin remodeling complex > component IES6 (1); Chromatin organisation > nucleosome remodeling > INO80 chromatin remodeling complex > component IES2 (5)

Chromatin organisation > nucleosome remodeling > INO80 chromatin remodeling complex > ATPase component Ino80 (2):
TWI74G1174 TWI53G0966

Chromatin organisation > nucleosome remodeling > INO80 chromatin remodeling complex > component ARP5 (1):
TWI38G2252

Chromatin organisation > nucleosome remodeling > INO80 chromatin remodeling complex > component ARP8 (1):
TWI39G0957

Chromatin organisation > nucleosome remodeling > INO80 chromatin remodeling complex > component IES6 (1):
TWI79G0531

Chromatin organisation > nucleosome remodeling > INO80 chromatin remodeling complex > component IES2 (5):
TWI09G1050, TWI18G0419, TWI36G0984, TWI56G0128, TWI73G0888
